A KEGG organism pathway
Organism: Rhodamnia argentea (silver malletwood) (Eukaryotes > Plants > Eudicots > Myrtle family)
Derived from the reference map by orthology, which does not show that the pathway is active here.

[Reactions]
3,4-Dihydroxy-L-phenylalanine => 4,5-seco-Dopa. 3,4-Dihydroxy-L-phenylalanine + Oxygen <=> 4,5-seco-Dopa (R08836, EC 1.13.11.-). Catalysed by 4,5-DOPA dioxygenase extradiol: 115755903.
3,4-Dihydroxy-L-phenylalanine => Dopamine. 3,4-Dihydroxy-L-phenylalanine <=> Dopamine + CO2 (R02080, EC 4.1.1.28). Catalysed by aromatic-L-amino-acid/L-tryptophan decarboxylase: 115726347, 115729722, 115752335, 115752454, 115752456, 115756702.

Name of this pathway: Betalain biosynthesis - Rhodamnia argentea (silver malletwood)
KEGG pathway rarg00965
Class: Metabolism > Biosynthesis of other secondary metabolites
